2763667.3 (emmamglass/ProbioticsAndWomensHealth): Peptidoglycan biosynthesis
Organism: Wansuia hejianensis
7 reactions and 10 genes.
The model file names no subsystems; reactions are grouped by the subsystem or pathway that their identifiers have in BiGG, VMH, KEGG or MetaCyc, so a group may be only a fragment of its pathway.
Gene identifiers with a prefix, such as bpro:PMF13cell1_04949, appear to be sequence matches in KEGG and can belong to other species.

1. Undecaprenyl-diphosphate phosphohydrolase, EC 3.6.1.27
   Bactoprenyl diphosphate + H2O → Undecaprenylphosphate + Phosphate + 2 H+  (cytosol)
   Genes: bpro:PMF13cell1_04949 or rch:RUM_16780 or bpro:PMF13cell1_03756

2. Udpmurac(Oyl-L-Ala-D-Gamma-Glu-L-Lys-D-Ala-D-Ala):Undecaprenyl-Phosphate Phospho-N-Acetylmuramoyl-Pentapeptide-Transferase, EC 2.7.8.13
   UDPMurAc(oyl-L-Ala-D-gamma-Glu-L-Lys-D-Ala-D-Ala) + Undecaprenylphosphate ⇌ MurAc(oyl-L-Ala-D-gamma-Glu-L-Lys-D-Ala-D-Ala)-diphospho- undecaprenol + UMP  (cytosol)
   Genes: blau:DQQ01_05150

3. Udp-N-Acetylmuramoyl-L-Alanyl-Gamma-D-Glutamyl-Meso-2,6-Diaminopimeloyl-D-Alanyl-D-Alanine:Undecaprenyl-Phosphate Phospho-N-Acetylmuramoyl-Pentapeptide-Transferase, EC 2.7.8.13
   Undecaprenylphosphate + UDP-N-acetylmuramoyl-L-alanyl-D-glutamyl-6-carboxy-L-lysyl-D-alanyl- D-alanine ⇌ UMP + Undecaprenyl-diphospho-N-acetylmuramoyl-L-alanyl-D-glutamyl-meso-2-6-diaminopimeloyl-D-alanyl-D-alanine  (cytosol)
   Genes: blau:DQQ01_05150

4. Udp-N-Acetyl-D-Glucosamine:Undecaprenyl-Diphospho-N-Acetylmuramoyl-L-Alanyl-Gamma-D-Glutamyl-Meso-2,6-Diaminopimeloyl-D-Alanyl-D-Alanine 4-Beta-N-Acetylglucosaminlytransferase, EC 2.4.1.227
   Undecaprenyl-diphospho-N-acetylmuramoyl-L-alanyl-D-glutamyl-meso-2-6-diaminopimeloyl-D-alanyl-D-alanine + UDP-N-acetylglucosamine ⇌ Undecaprenyl-diphospho-N-acetylmuramoyl--N-acetylglucosamine-L-ala-D-glu-meso-2-6-diaminopimeloyl-D-ala-D-ala + UDP  (cytosol)
   Genes: lxy:O159_16300 or rob:CK5_02150

5. Udp-N-Acetyl-D-Glucosamine:N-Acetyl-Alpha-D-Muramyl(Oyl-L-Ala-Gamma-D-Glu-L-Lys-D-Ala-D-Ala)-Diphosphoundecaprenol 4-Beta-N-Acetylglucosaminlytransferase, EC 2.4.1.227
   MurAc(oyl-L-Ala-D-gamma-Glu-L-Lys-D-Ala-D-Ala)-diphospho- undecaprenol + UDP-N-acetylglucosamine ⇌ Undecaprenyl-diphospho-N-acetylmuramoyl-(N-acetylglucosamine)-L-alanyl-gamma-D-glutamyl-L-lysyl-D-alanyl-D-alanine + UDP  (cytosol)
   Genes: lxy:O159_16300 or rob:CK5_02150

6. Udp-N-Acetylmuramoyl-L-Alanyl-D-Glutamate:L-Lysine Gamma-Ligase (Adp-Forming), EC 6.3.2.7
   ATP + L-Lysine + UDP-N-acetylmuramoyl-L-alanyl-D-glutamate → UDP-N-acetylmuramoyl-L-alanyl-D-glutamyl-L-lysine + ADP + Phosphate + H+  (cytosol)
   Genes: ibu:IB211_00151

7. Udp-N-Acetylmuramoyl-L-Alanyl-D-Glutamyl-L-Lysine:Alanyl-D-Alanine Ligase (Adp-Forming), EC 6.3.2.10
   UDP-N-acetylmuramoyl-L-alanyl-D-glutamyl-L-lysine + ATP + Ala-Ala ⇌ UDP-N-acetylmuramoyl-L-alanyl-D-glutamyl-L-lysyl-D-alanyl-D-alanine + ADP + Phosphate + H+  (cytosol)
   Genes: slac:SKTS_14590 or halk:CUU95_12670 or bhan:CGC63_01725

Genes: slac:SKTS_14590, halk:CUU95_12670, bhan:CGC63_01725, lxy:O159_16300, rob:CK5_02150, bpro:PMF13cell1_04949, rch:RUM_16780, bpro:PMF13cell1_03756, ibu:IB211_00151, blau:DQQ01_05150